NAD(+) biosynthesis in Austwickia chelonae NBRC 105200

Class: Cofactor biosynthesis. Proteins placed by automatic annotation (unreviewed entries).

Sub-pathway: iminoaspartate from L-aspartate (oxidase route)
Step 1 of 1: L-aspartate oxidase (EC 1.4.3.16). Genes: nadB (AUCHE_05_04860, K6V5U0)
  L-aspartate + O2 = iminosuccinate + H2O2 [RHEA:25876]

Sub-pathway: nicotinate D-ribonucleotide from nicotinate
Step 1 of 1: nicotinate phosphoribosyltransferase (EC 6.3.4.21). Genes: pncB (AUCHE_05_00110, K6W5L0)
  5-phospho-alpha-D-ribose 1-diphosphate + nicotinate + ATP + H2O = nicotinate beta-D-ribonucleotide + ADP + phosphate + diphosphate [RHEA:36163]

Sub-pathway: nicotinate D-ribonucleotide from quinolinate
Step 1 of 1: nicotinate-nucleotide diphosphorylase (carboxylating) (EC 2.4.2.19). Genes: nadC (AUCHE_05_04870, K6VLI6)
  nicotinate beta-D-ribonucleotide + CO2 + diphosphate = quinolinate + 5-phospho-alpha-D-ribose 1-diphosphate + 2 H(+) [RHEA:12733]

Sub-pathway: deamido-NAD(+) from nicotinate D-ribonucleotide
Step 1 of 1: nicotinate-nucleotide adenylyltransferase (EC 2.7.7.18). Genes: nadD (AUCHE_01_00560, K6VIG0)
  nicotinate beta-D-ribonucleotide + ATP + H(+) = deamido-NAD(+) + diphosphate [RHEA:22860]

Sub-pathway: NAD(+) from deamido-NAD(+) (L-Gln route)
Step 1 of 1: NAD(+) synthase (glutamine-hydrolyzing) (EC 6.3.5.1). Genes: nadE (AUCHE_08_01970, K6VMJ7)
  deamido-NAD(+) + L-glutamine + ATP + H2O = L-glutamate + AMP + diphosphate + NAD(+) + H(+) [RHEA:24384]

Not placed at a step:
Other members. Genes: nadA (AUCHE_05_04850, K6W6X1)
